A KEGG organism pathway
Organism: Pelagibacterium flavum (Prokaryotes > Bacteria > Alphaproteobacteria > Pelagibacterium)
Genes are placed on KEGG's reference pathway by orthology. The organism may not use every step.

Reactions
* L-Formylkynurenine => L-Kynurenine. L-Formylkynurenine + H2O <=> Formate + L-Kynurenine (R01959, EC 3.5.1.9). Catalysed by arylformamidase: OF122_01460.
* 3-Hydroxyanthranilate => Cinnavalininate. 2 3-Hydroxyanthranilate + 4 Oxygen <=> Cinnavalininate + 2 Superoxide + 2 Hydrogen peroxide + 2 H+ (R02670, EC 1.11.1.6). Catalysed by catalase: katA (OF122_07600).
* Indole-3-acetaldehyde => Indole-3-acetate. Indole-3-acetaldehyde + NAD+ + H2O <=> Indole-3-acetate + NADH + H+ (R02678, EC 1.2.1.3). Catalysed by aldehyde dehydrogenase (NAD+): OF122_17685.
* 3-Indoleacetonitrile => Indole-3-acetate. 3-Indoleacetonitrile + 2 H2O <=> Indole-3-acetate + Ammonia (R03093, EC 3.5.5.1). Catalysed by nitrilase: OF122_05320.
* Formylanthranilate => Anthranilate. Formylanthranilate + H2O <=> Formate + Anthranilate (R00988, EC 3.5.1.9). Catalysed by arylformamidase: OF122_01460.
* 2-Oxoadipate => Glutaryl-CoA. 2-Oxoadipate + CoA + NAD+ <=> Glutaryl-CoA + CO2 + NADH + H+ (R01933, EC 1.2.1.-). Catalysed by dihydrolipoyl dehydrogenase: lpdA (OF122_01255), lpdA (OF122_10810); 2-oxoglutarate dehydrogenase E2 component (dihydrolipoamide succinyltransferase): odhB (OF122_01245).
* Glutaryl-CoA => Crotonoyl-CoA. Glutaryl-CoA + Electron-transferring flavoprotein <=> Crotonoyl-CoA + Reduced electron-transferring flavoprotein + CO2 (R02488, EC 1.3.8.6). Catalysed by glutaryl-CoA dehydrogenase: OF122_16590.
* Crotonoyl-CoA => (S)-3-Hydroxybutanoyl-CoA. (S)-3-Hydroxybutanoyl-CoA <=> Crotonoyl-CoA + H2O (R03026, EC 4.2.1.17). Catalysed by 3-hydroxyacyl-CoA dehydrogenase / enoyl-CoA hydratase / 3-hydroxybutyryl-CoA epimerase: OF122_04180.
* (S)-3-Hydroxybutanoyl-CoA => Acetoacetyl-CoA. (S)-3-Hydroxybutanoyl-CoA + NAD+ <=> Acetoacetyl-CoA + NADH + H+ (R01975, EC 1.1.1.35). Catalysed by 3-hydroxyacyl-CoA dehydrogenase / enoyl-CoA hydratase / 3-hydroxybutyryl-CoA epimerase: OF122_04180.
* Acetoacetyl-CoA => Acetyl-CoA. 2 Acetyl-CoA <=> CoA + Acetoacetyl-CoA (R00238, EC 2.3.1.9). Catalysed by acetyl-CoA C-acetyltransferase: OF122_04185, OF122_05235, OF122_05270.
* 5-Hydroxy-N-formylkynurenine => 5-Hydroxykynurenine. 5-Hydroxy-N-formylkynurenine + H2O <=> 5-Hydroxykynurenine + Formate (R04911, EC 3.5.1.9). Catalysed by arylformamidase: OF122_01460.
* 5-Hydroxyindoleacetaldehyde => 5-Hydroxyindoleacetate. 5-Hydroxyindoleacetaldehyde + NAD+ + H2O <=> 5-Hydroxyindoleacetate + H+ + NADH (R04903, EC 1.2.1.3). Catalysed by aldehyde dehydrogenase (NAD+): OF122_17685.

The pathway described above: Tryptophan metabolism - Pelagibacterium flavum
KEGG pathway pem00380
Class: Metabolism > Amino acid metabolism
